Amino sugar and nucleotide sugar metabolism - Saprospira grandis
KEGG pathway sgn00520
Organism: Saprospira grandis (Prokaryotes > Bacteria > Bacteroidota > Saprospira)
Genes are placed on KEGG's reference pathway by orthology. The organism may not use every step.
Class: Metabolism > Glycan biosynthesis and metabolism

[GDP-Man biosynthesis, Fru-6P => GDP-Man (module M01000, complete in this genome)]
Step 1: D-Fructose 6-phosphate <=> D-Mannose 6-phosphate. D-Mannose 6-phosphate <=> D-Fructose 6-phosphate (R00772, EC 5.3.1.8). Catalysed by glucose/mannose-6-phosphate isomerase: manA (SGRA_3386).
Step 2: D-Mannose 6-phosphate <=> D-Mannose 1-phosphate (R01818, EC 5.4.2.8). Catalysed by phosphomannomutase: manB (SGRA_3205).
Step 3: D-Mannose 1-phosphate <=> GDP-mannose. GTP + D-Mannose 1-phosphate <=> Diphosphate + GDP-mannose (R00885, EC 2.7.7.13). Catalysed by mannose-1-phosphate guanylyltransferase: manC (SGRA_1867).

[UDP-MurNAc biosynthesis, Fru-6P => UDP-MurNAc (module M00995, partly present)]
Step 1: D-Fructose 6-phosphate => D-Glucosamine 6-phosphate. L-Glutamine + D-Fructose 6-phosphate <=> L-Glutamate + D-Glucosamine 6-phosphate (R00768, EC 2.6.1.16). Catalysed by glutamine---fructose-6-phosphate transaminase (isomerizing): glmS (SGRA_2292).
Step 2: D-Glucosamine 6-phosphate <=> alpha-D-Glucosamine 1-phosphate. Reaction R02060. No gene is listed for this step.
Step 3: alpha-D-Glucosamine 1-phosphate => N-Acetyl-alpha-D-glucosamine 1-phosphate. Reaction R05332. No gene is listed for this step.
Step 4: N-Acetyl-alpha-D-glucosamine 1-phosphate => UDP-N-acetyl-alpha-D-glucosamine. Reaction R00416. No gene is listed for this step.
Step 5: UDP-N-acetyl-alpha-D-glucosamine => UDP-N-acetyl-3-(1-carboxyvinyl)-D-glucosamine. Phosphoenolpyruvate + UDP-N-acetyl-alpha-D-glucosamine <=> UDP-N-acetyl-3-(1-carboxyvinyl)-D-glucosamine + Orthophosphate (R00660, EC 2.5.1.7). Catalysed by UDP-N-acetylglucosamine 1-carboxyvinyltransferase: murA (SGRA_3567).
Step 6: UDP-N-acetyl-3-(1-carboxyvinyl)-D-glucosamine => UDP-N-acetylmuramate. UDP-N-acetylmuramate + NAD+ <=> UDP-N-acetyl-3-(1-carboxyvinyl)-D-glucosamine + NADH + H+ (R03191, EC 1.3.1.98). Catalysed by UDP-N-acetylmuramate dehydrogenase: murB (SGRA_2165). Alternatively: UDP-N-acetylmuramate + NADP+ <=> UDP-N-acetyl-3-(1-carboxyvinyl)-D-glucosamine + NADPH + H+ (R03192, EC 1.3.1.98). Catalysed by UDP-N-acetylmuramate dehydrogenase: murB.

[UDP-MurNAc biosynthesis, anhMurNAc => UDP-MurNAc (module M00996, partly present)]
Step 1: 1,6-Anhydro-N-acetyl-beta-muramate => N-Acetylmuramic acid 6-phosphate. ATP + 1,6-Anhydro-N-acetyl-beta-muramate + H2O <=> ADP + N-Acetylmuramic acid 6-phosphate (R12755, EC 2.7.1.170). Catalysed by anhydro-N-acetylmuramic acid kinase: anmK (SGRA_3359).
Step 2: N-Acetylmuramic acid 6-phosphate => N-Acetylmuramate. Reaction R11785. No gene is listed for this step.
Step 3: N-Acetylmuramate => N-Acetylmuramic acid alpha-1-phosphate. Reaction R11024. No gene is listed for this step.
Step 4: N-Acetylmuramic acid alpha-1-phosphate => UDP-N-acetylmuramate. N-Acetylmuramic acid alpha-1-phosphate + UTP <=> UDP-N-acetylmuramate + Diphosphate (R11025, EC 2.7.7.99). Catalysed by N-acetyl-alpha-D-muramate 1-phosphate uridylyltransferase: SGRA_0117.

[Further reactions]
UDP-glucose => UDP-glucuronate. UDP-glucose + H2O + 2 NAD+ <=> UDP-glucuronate + 2 NADH + 2 H+ (R00286, EC 1.1.1.22). Catalysed by UDPglucose 6-dehydrogenase: ugd (SGRA_1727).
UDP-glucose <=> UDP-alpha-D-galactose (R00291, EC 5.1.3.2). Catalysed by UDP-glucose 4-epimerase: galE (SGRA_2206).
UDP-N-acetyl-alpha-D-glucosamine <=> UDP-N-acetyl-D-galactosamine (R00418, EC 5.1.3.7). Catalysed by UDP-N-acetylglucosamine/UDP-N-acetyl-alpha-D-glucosaminouronate 4-epimerase: galE (SGRA_1906).
Chitobiose => N-Acetyl-D-glucosamine. Chitobiose + H2O <=> 2 N-Acetyl-D-glucosamine (R00022, EC 3.2.1.52). Catalysed by beta-N-acetylhexosaminidase: SGRA_1851.
alpha-D-Glucose 6-phosphate <=> beta-D-Fructose 6-phosphate (R02740, EC 5.3.1.9). Catalysed by glucose/mannose-6-phosphate isomerase: manA.
alpha-D-Glucose 6-phosphate <=> D-Fructose 6-phosphate (R13199, EC 5.3.1.9). Catalysed by glucose/mannose-6-phosphate isomerase: manA.
D-Glucose 1-phosphate => dTDP-glucose. dTTP + D-Glucose 1-phosphate <=> Diphosphate + dTDP-glucose (R02328, EC 2.7.7.24). Catalysed by glucose-1-phosphate thymidylyltransferase: rfbA (SGRA_2464), rfbA (SGRA_3084), SGRA_3842.

[Modules complete in this genome]
GDP-Man biosynthesis, Fru-6P => GDP-Man (M01000)
